Organism: Zea mays Ki11
Source: MaizeGDB_E2P2_Ki11 E2P2 pathway table (computationally predicted pathway/genome database)

Steps:
1. baicalin + H2O => baicalein + D-glucopyranuronate (EC 3.2.1.167)
   no enzyme is linked to this step in the database
2. baicalein + hydrogen peroxide => 6,7-dehydrobaicalein + 2 H2O (EC 1.11.1.7)
   enzyme: peroxidase, encoded by Zm00030ab001890, Zm00030ab004730, Zm00030ab010230, Zm00030ab010240, Zm00030ab010250, Zm00030ab010440, Zm00030ab017860, Zm00030ab017870, Zm00030ab017880, Zm00030ab017910, Zm00030ab020580, Zm00030ab021890, Zm00030ab024080, Zm00030ab025540, Zm00030ab025720, Zm00030ab036630, Zm00030ab043150, Zm00030ab043160, Zm00030ab047180, Zm00030ab058140, Zm00030ab058180, Zm00030ab067570, Zm00030ab067930, Zm00030ab075640, Zm00030ab075650, Zm00030ab075680, Zm00030ab075700, Zm00030ab075710, Zm00030ab080040, Zm00030ab082690, Zm00030ab088710, Zm00030ab095580, Zm00030ab102420, Zm00030ab109970, Zm00030ab109990, Zm00030ab110000, Zm00030ab111400, Zm00030ab111420, Zm00030ab118040, Zm00030ab128360, Zm00030ab128640, Zm00030ab129900, Zm00030ab129910, Zm00030ab129930, Zm00030ab131120, Zm00030ab131160, Zm00030ab138750, Zm00030ab140380, Zm00030ab140410, Zm00030ab150910, Zm00030ab157420, Zm00030ab168810, Zm00030ab181140, Zm00030ab195980, Zm00030ab196490, Zm00030ab201320, Zm00030ab206040, Zm00030ab208920, Zm00030ab215580, Zm00030ab223830, Zm00030ab225790, Zm00030ab226590, Zm00030ab227570, Zm00030ab227580, Zm00030ab227590, Zm00030ab227620, Zm00030ab240250, Zm00030ab240260, Zm00030ab240300, Zm00030ab240310, Zm00030ab242630, Zm00030ab249220, Zm00030ab253040, Zm00030ab255940, Zm00030ab262540, Zm00030ab265770, Zm00030ab276920, Zm00030ab281450, Zm00030ab281870, Zm00030ab282940, Zm00030ab282950, Zm00030ab292690, Zm00030ab292700, Zm00030ab299200, Zm00030ab299210, Zm00030ab299230, Zm00030ab299240, Zm00030ab313670, Zm00030ab315100, Zm00030ab317740, Zm00030ab317850, Zm00030ab324020, Zm00030ab328060, Zm00030ab330930, Zm00030ab330940, Zm00030ab330950, Zm00030ab330970, Zm00030ab330980, Zm00030ab332590, Zm00030ab332600, Zm00030ab332610, Zm00030ab332620, Zm00030ab334250, Zm00030ab335120, Zm00030ab335380, Zm00030ab335390, Zm00030ab340550, Zm00030ab342640, Zm00030ab344410, Zm00030ab347830, Zm00030ab349930, Zm00030ab351190, Zm00030ab352750, Zm00030ab357460, Zm00030ab357480, Zm00030ab358980, Zm00030ab384220, Zm00030ab384230, Zm00030ab385510, Zm00030ab386530, Zm00030ab386550, Zm00030ab386560, Zm00030ab392920, Zm00030ab392940, Zm00030ab395980, Zm00030ab397510, Zm00030ab401880, Zm00030ab405890, Zm00030ab414110, Zm00030ab415900, Zm00030ab421270, Zm00030ab421280, Zm00030ab421290, Zm00030ab421300, Zm00030ab421380, Zm00030ab421410, Zm00030ab421420, Zm00030ab421430, Zm00030ab426660, Zm00030ab429940, Zm00030ab435390, Zm00030ab438420, Zm00030ab438430

Genes (143): Zm00030ab001890, Zm00030ab004730, Zm00030ab010230, Zm00030ab010240, Zm00030ab010250, Zm00030ab010440, Zm00030ab017860, Zm00030ab017870, Zm00030ab017880, Zm00030ab017910, Zm00030ab020580, Zm00030ab021890, Zm00030ab024080, Zm00030ab025540, Zm00030ab025720, Zm00030ab036630, Zm00030ab043150, Zm00030ab043160, Zm00030ab047180, Zm00030ab058140, Zm00030ab058180, Zm00030ab067570, Zm00030ab067930, Zm00030ab075640, Zm00030ab075650, Zm00030ab075680, Zm00030ab075700, Zm00030ab075710, Zm00030ab080040, Zm00030ab082690, Zm00030ab088710, Zm00030ab095580, Zm00030ab102420, Zm00030ab109970, Zm00030ab109990, Zm00030ab110000, Zm00030ab111400, Zm00030ab111420, Zm00030ab118040, Zm00030ab128360, Zm00030ab128640, Zm00030ab129900, Zm00030ab129910, Zm00030ab129930, Zm00030ab131120, Zm00030ab131160, Zm00030ab138750, Zm00030ab140380, Zm00030ab140410, Zm00030ab150910, Zm00030ab157420, Zm00030ab168810, Zm00030ab181140, Zm00030ab195980, Zm00030ab196490, Zm00030ab201320, Zm00030ab206040, Zm00030ab208920, Zm00030ab215580, Zm00030ab223830, Zm00030ab225790, Zm00030ab226590, Zm00030ab227570, Zm00030ab227580, Zm00030ab227590, Zm00030ab227620, Zm00030ab240250, Zm00030ab240260, Zm00030ab240300, Zm00030ab240310, Zm00030ab242630, Zm00030ab249220, Zm00030ab253040, Zm00030ab255940, Zm00030ab262540, Zm00030ab265770, Zm00030ab276920, Zm00030ab281450, Zm00030ab281870, Zm00030ab282940, Zm00030ab282950, Zm00030ab292690, Zm00030ab292700, Zm00030ab299200, Zm00030ab299210, Zm00030ab299230, Zm00030ab299240, Zm00030ab313670, Zm00030ab315100, Zm00030ab317740, Zm00030ab317850, Zm00030ab324020, Zm00030ab328060, Zm00030ab330930, Zm00030ab330940, Zm00030ab330950, Zm00030ab330970, Zm00030ab330980, Zm00030ab332590, Zm00030ab332600, Zm00030ab332610, Zm00030ab332620, Zm00030ab334250, Zm00030ab335120, Zm00030ab335380, Zm00030ab335390, Zm00030ab340550, Zm00030ab342640, Zm00030ab344410, Zm00030ab347830, Zm00030ab349930, Zm00030ab351190, Zm00030ab352750, Zm00030ab357460, Zm00030ab357480, Zm00030ab358980, Zm00030ab384220, Zm00030ab384230, Zm00030ab385510, Zm00030ab386530, Zm00030ab386550, Zm00030ab386560, Zm00030ab392920, Zm00030ab392940, Zm00030ab395980, Zm00030ab397510, Zm00030ab401880, Zm00030ab405890, Zm00030ab414110, Zm00030ab415900, Zm00030ab421270, Zm00030ab421280, Zm00030ab421290, Zm00030ab421300, Zm00030ab421380, Zm00030ab421410, Zm00030ab421420, Zm00030ab421430, Zm00030ab426660, Zm00030ab429940, Zm00030ab435390, Zm00030ab438420, Zm00030ab438430

Pathway name: baicalein degradation (hydrogen peroxide detoxification)

Identifier: PWY-7214
Pathway class: Phenylpropanoid Derivative Degradation; Reactive Oxygen Species Degradation
Linked pathways: baicalin -> baicalein metabolism
Expected taxonomic range: Viridiplantae
Expected taxonomic range: Viridiplantae
References: PMID 12232215, 2152793, 20870416, 8593473, 10858442, 9575222, 10473572, 2643477

Summary (from the reference record of this pathway):
The degradation of baicalein, a main flavone found in the genus Scutellaria, is part of a novel and rapid detoxification process of hydrogen peroxide generated in oxidative bursts. Oxidative bursts are caused by mechanical damage or pathogen attacks and constitute a first response in plant defense [PMID 12232215]. Reactive oxygen species (ROS) are known to inhibit spore germination of fungal pathogens and are generally recognized for lowering pathogen viability. However, if not maintained at a non-lethal level hydrogen peroxide may cause irreparable oxidative damage to its host. Except for the hypersensitive response, which causes the death of host cells and creates a barrier against pathogens [PMID 2152793], plants need to keep a low level of ROS through the enzymatic action of peroxidases and catalases [PMID 20870416]. The first step in the pathway is the deglucuronidation of baicalin to baicalein catalyzed by the baicalin β-D-glucuronidase (baicalinase) (see baicalein metabolism), [PMID 8593473], [PMID 10858442]. This reaction produces baicalein which is an potent antifungal and antiviral agent. In addition baicalein is, besides luteolin, also the only substrate for anionic cell-wall associated peroxidases which catalyze its oxidation to 6,7-dehydrobaicalein. Three baicalein specific peroxidases have been cloned and characterized to date [PMID 9575222] [PMID 10473572]. Peroxidase 1 is special in a sense that, upon stress, it not only acts as an enzyme but also as an structural protein that covalently cross-links with lignincellulose and in doing so reinforces the stability of the cell wall. In the presence of hydrogen peroxide peroxidase 1 becomes insoluble, hence, acts like defense-related structural proteins (extensins and proline-rich proteins) [PMID 2643477]. This reaction is catalyzed by peroxidase itself and efficiently consummates hydrogen peroxide. The other two baicalein specific peroxidases (peroxidase 2 and 3) remain soluble upon stress, hence act not as structural proteins but also efficiently detoxify hydrogen peroxide. The pathway is activated in a short time after exposure to stress. It was proposed that the constitutive presence of the peroxidases and the substrates, i.e. baicalein allow for such a rapid response as the peroxidases are not up-regulated under stress [PMID 10473572].
